Methylglyoxal Metabolism in Sinomonas humi MUSC 117
Subsystem of EMBL GEMs Sinomonas humi MUSC 117, a genome-scale metabolic model of Sinomonas humi MUSC 117. It holds 5 reactions and 8 genes.
The model file names no subsystems; reactions are grouped by the subsystem or pathway that their identifiers have in BiGG, VMH, KEGG or MetaCyc, so a group may be only a fragment of its pathway.

- H2O + (R)-S-Lactoylglutathione => Reduced glutathione + H+ + D-Lactate in the cytosol. Hydroxyacylglutathione hydrolase (EC 3.1.2.6), encoded by WP_043121278.1 or WP_043122883.1.
- H+ + D-Lactaldehyde + NADH <=> (R)-Propane-1,2-diol + NAD+ in the cytosol. Lacaldehyde reductase (R-propane-1,2-diol forming) (EC 1.1.1.77), encoded by WP_043126167.1.
- Dihydroxyacetone phosphate => Methylglyoxal + Phosphate in the cytosol. Methylglyoxal synthase (EC 4.2.3.3), encoded by WP_043120628.1 (can also be spontaneous).
- H+ + Methylglyoxal + NADPH => Acetol + NADP+ in the cytosol. Aldose reductase (methylglyoxal) (EC 1.1.1.-), encoded by WP_043120040.1 or WP_043120150.1 or WP_043124192.1.
- H+ + Methylglyoxal + NADPH => L-Lactaldehyde + NADP+ in the cytosol. L-Lactaldehyde:NADP+ 1-oxidoreductase (EC 1.2.1.49), encoded by WP_043121023.1.

Genes: WP_043120040.1, WP_043120150.1, WP_043124192.1, WP_043121278.1, WP_043122883.1, WP_043121023.1, WP_043126167.1, WP_043120628.1